Spermidine biosynthesis in Paramixta manurensis

Class: Amine and polyamine biosynthesis. Proteins placed by automatic annotation (unreviewed entries).

Sub-pathway: spermidine from putrescine
Step 1 of 1: spermidine synthase (EC 2.5.1.16). Genes: speE (PMPD1_0909, A0A6M8U5E3)
  S-adenosyl 3-(methylsulfanyl)propylamine + putrescine = S-methyl-5'-thioadenosine + spermidine + H(+) [RHEA:12721]
